Organism: Bos taurus

Ligands in cell-cell communication lists:
1. CBLN1 (Cerebellin-1): listed by ConnectomeDB2025; inferred from the human pair; PMID 22117778
2. CBLN2: listed by ConnectomeDB2025; inferred from the human pair; PMID 22117778

Receptor: GRID2